# Photosynthesis > photophosphorylation > photosystem II > repair and reassembly cycle

Organism: Brassica napus
Source: MapMan bin assignment (PLAZA 5.0)

Photosynthesis > photophosphorylation > photosystem II > repair and reassembly cycle > protease (FtsH1/5) (2):
A07p34230, C06p42330

Photosynthesis > photophosphorylation > photosystem II > repair and reassembly cycle > protease (FtsH2/8) (8):
- C08p02580
- C04p19540
- C05p04690
- A08p35980
- A05p14690
- C09p61890
- A10p05100
- A10p23630

Photosynthesis > photophosphorylation > photosystem II > repair and reassembly cycle > stabilizing factor (ELIP) (9):
- C05p40270
- A03p42970
- C01p28420
- A01p32340
- C01p41350
- C03p52780
- A05p25880
- A01p22980
- C03p52750

Photosynthesis > photophosphorylation > photosystem II > repair and reassembly cycle > repair factor (PPL1) (2):
C04p37150, A04p04610

Photosynthesis > photophosphorylation > photosystem II > repair and reassembly cycle > photoprotective factor (MPH1) (5):
- A03p56860
- A10p28810
- C02p02970
- C07p55210
- C09p69150

Photosynthesis > photophosphorylation > photosystem II > repair and reassembly cycle > assembly factor (HHL1) (3):
- A07p32450
- C06p38480
- C06p42370

Photosynthesis > photophosphorylation > photosystem II > repair and reassembly cycle > assembly factor (MET1) (2):
A05p17460, C06p16070

Photosynthesis > photophosphorylation > photosystem II > repair and reassembly cycle > assembly factor (CYP38) (2):
A05p44530 C09p75120

Photosynthesis > photophosphorylation > photosystem II > repair and reassembly cycle > assembly factor (LQY1) (4):
- A02p20150
- A07p41210
- C02p33780
- C06p49630

Identifier: 1.1.1.4
Parent bin: Photosynthesis > photophosphorylation > photosystem II
Child terms with annotated genes: Photosynthesis > photophosphorylation > photosystem II > repair and reassembly cycle > protease (FtsH1/5) (2); Photosynthesis > photophosphorylation > photosystem II > repair and reassembly cycle > protease (FtsH2/8) (8); Photosynthesis > photophosphorylation > photosystem II > repair and reassembly cycle > stabilizing factor (ELIP) (9); Photosynthesis > photophosphorylation > photosystem II > repair and reassembly cycle > repair factor (PPL1) (2); Photosynthesis > photophosphorylation > photosystem II > repair and reassembly cycle > photoprotective factor (MPH1) (5); Photosynthesis > photophosphorylation > photosystem II > repair and reassembly cycle > assembly factor (HHL1) (3); Photosynthesis > photophosphorylation > photosystem II > repair and reassembly cycle > assembly factor (MET1) (2); Photosynthesis > photophosphorylation > photosystem II > repair and reassembly cycle > assembly factor (CYP38) (2); Photosynthesis > photophosphorylation > photosystem II > repair and reassembly cycle > assembly factor (LQY1) (4)
